MapMan bin: Solute transport > carrier-mediated transport > APC superfamily > AAAP family > proline transporter (ProT)
Species: Brassica oleracea
Database: MapMan bin assignment (PLAZA 5.0)
Identifier: 24.2.3.4.3
Parent bin: Solute transport > carrier-mediated transport > APC superfamily > AAAP family

Genes assigned to this bin (6):
BolC3t15034H BolC4t22377H BolC4t22378H BolC4t25138H BolC4t28265H BolC8t50728H
